Peptide metabolism in Pseudomonas stutzeri ATCC 17588 LMG 11199
Subsystem of AGORA2 Pseudomonas stutzeri ATCC 17588 LMG 11199, a genome-scale metabolic model of Pseudomonas stutzeri ATCC 17588 LMG 11199, version 2.01. It holds 18 reactions and 3 genes.
Reactions are grouped by the subsystem they have in other AGORA2 strains.

- L-alanyl-L-aspartate + H2O ⇌ L-alanine + L-aspartate in the cytoplasm. Hydrolysis of L-alanyl-L-aspartate (EC 3.4.11.23), encoded by Psudomonas_stutzeri_ATCC_17588_LMG_11199__.RAST.CDS.1101 or Psudomonas_stutzeri_ATCC_17588_LMG_11199__.RAST.CDS.2018 or Psudomonas_stutzeri_ATCC_17588_LMG_11199__.RAST.CDS.2699. MetaNetX MNXR63966.
- L-alanyl-L-glutamine + H2O ⇌ L-alanine + L-glutamine in the cytoplasm. Hydrolysis of L-alanyl-L-glutamine (EC 3.4.11.23), encoded by Psudomonas_stutzeri_ATCC_17588_LMG_11199__.RAST.CDS.1101 or Psudomonas_stutzeri_ATCC_17588_LMG_11199__.RAST.CDS.2018 or Psudomonas_stutzeri_ATCC_17588_LMG_11199__.RAST.CDS.2699. MetaNetX MNXR63967.
- L-alanyl-L-glutamate + H2O ⇌ L-alanine + L-glutamate in the cytoplasm. Hydrolysis of L-alanyl-L-glutamate (EC 3.4.11.23), encoded by Psudomonas_stutzeri_ATCC_17588_LMG_11199__.RAST.CDS.1101 or Psudomonas_stutzeri_ATCC_17588_LMG_11199__.RAST.CDS.2018 or Psudomonas_stutzeri_ATCC_17588_LMG_11199__.RAST.CDS.2699. MetaNetX MNXR46338.
- L-alanylglycine + H2O ⇌ L-alanine + Glycine in the cytoplasm. Hydrolysis of L-alanylglycine (EC 3.4.11.23), encoded by Psudomonas_stutzeri_ATCC_17588_LMG_11199__.RAST.CDS.1101 or Psudomonas_stutzeri_ATCC_17588_LMG_11199__.RAST.CDS.2018 or Psudomonas_stutzeri_ATCC_17588_LMG_11199__.RAST.CDS.2699. MetaNetX MNXR63968.
- L-alanyl-L-histidine + H2O ⇌ L-alanine + L-histidine in the cytoplasm. Hydrolysis of L-alanyl-L-histidine (EC 3.4.11.23), encoded by Psudomonas_stutzeri_ATCC_17588_LMG_11199__.RAST.CDS.1101 or Psudomonas_stutzeri_ATCC_17588_LMG_11199__.RAST.CDS.2018 or Psudomonas_stutzeri_ATCC_17588_LMG_11199__.RAST.CDS.2699. MetaNetX MNXR63969.
- L-alanyl-L-leucine + H2O ⇌ L-alanine + L-leucine in the cytoplasm. Hydrolysis of L-alanyl-L-leucine (EC 3.4.11.23), encoded by Psudomonas_stutzeri_ATCC_17588_LMG_11199__.RAST.CDS.1101 or Psudomonas_stutzeri_ATCC_17588_LMG_11199__.RAST.CDS.2018 or Psudomonas_stutzeri_ATCC_17588_LMG_11199__.RAST.CDS.2699. MetaNetX MNXR14387.
- L-alanyl-L-threonine + H2O ⇌ L-alanine + L-threonine in the cytoplasm. Hydrolysis of L-alanyl-L-threonine (EC 3.4.11.23), encoded by Psudomonas_stutzeri_ATCC_17588_LMG_11199__.RAST.CDS.1101 or Psudomonas_stutzeri_ATCC_17588_LMG_11199__.RAST.CDS.2018 or Psudomonas_stutzeri_ATCC_17588_LMG_11199__.RAST.CDS.2699. MetaNetX MNXR80879.
- H2O + L-methionyl-L-alanine ⇌ L-alanine + L-methionine in the cytoplasm. Hydrolysis of L-methionyl-L-alanine (EC 3.4.11.23), encoded by Psudomonas_stutzeri_ATCC_17588_LMG_11199__.RAST.CDS.1101 or Psudomonas_stutzeri_ATCC_17588_LMG_11199__.RAST.CDS.2018 or Psudomonas_stutzeri_ATCC_17588_LMG_11199__.RAST.CDS.2699. MetaNetX MNXR80876.
- Glycyl-L-methionine + H2O ⇌ Glycine + L-methionine in the cytoplasm. Hydrolysis of Glycyl-L-methionine (EC 3.4.11.23), encoded by Psudomonas_stutzeri_ATCC_17588_LMG_11199__.RAST.CDS.1101 or Psudomonas_stutzeri_ATCC_17588_LMG_11199__.RAST.CDS.2018 or Psudomonas_stutzeri_ATCC_17588_LMG_11199__.RAST.CDS.2699. MetaNetX MNXR63965.
- Glycyl-L-asparagine + H2O ⇌ L-asparagine + Glycine in the cytoplasm. Hydrolysis of Glycyl-L-asparagine (EC 3.4.11.23), encoded by Psudomonas_stutzeri_ATCC_17588_LMG_11199__.RAST.CDS.1101 or Psudomonas_stutzeri_ATCC_17588_LMG_11199__.RAST.CDS.2018 or Psudomonas_stutzeri_ATCC_17588_LMG_11199__.RAST.CDS.2699. MetaNetX MNXR63971.
- Glycyl-L-aspartate + H2O ⇌ L-aspartate + Glycine in the cytoplasm. Hydrolysis of Glycyl-L-aspartate (EC 3.4.11.23), encoded by Psudomonas_stutzeri_ATCC_17588_LMG_11199__.RAST.CDS.1101 or Psudomonas_stutzeri_ATCC_17588_LMG_11199__.RAST.CDS.2018 or Psudomonas_stutzeri_ATCC_17588_LMG_11199__.RAST.CDS.2699. MetaNetX MNXR63975.
- Glycyl-L-glutamine + H2O ⇌ L-glutamine + Glycine in the cytoplasm. Hydrolysis of Glycyl-L-glutamine (EC 3.4.11.23), encoded by Psudomonas_stutzeri_ATCC_17588_LMG_11199__.RAST.CDS.1101 or Psudomonas_stutzeri_ATCC_17588_LMG_11199__.RAST.CDS.2018 or Psudomonas_stutzeri_ATCC_17588_LMG_11199__.RAST.CDS.2699. MetaNetX MNXR63972.
- Glycyl-L-glutamate + H2O ⇌ L-glutamate + Glycine in the cytoplasm. Hydrolysis of Glycyl-L-glutamate (EC 3.4.11.23), encoded by Psudomonas_stutzeri_ATCC_17588_LMG_11199__.RAST.CDS.1101 or Psudomonas_stutzeri_ATCC_17588_LMG_11199__.RAST.CDS.2018 or Psudomonas_stutzeri_ATCC_17588_LMG_11199__.RAST.CDS.2699. MetaNetX MNXR63973.
- Glycylleucine + H2O ⇌ Glycine + L-leucine in the cytoplasm. Hydrolysis of Glycylleucine (EC 3.4.11.2), encoded by Psudomonas_stutzeri_ATCC_17588_LMG_11199__.RAST.CDS.1101 or Psudomonas_stutzeri_ATCC_17588_LMG_11199__.RAST.CDS.2018 or Psudomonas_stutzeri_ATCC_17588_LMG_11199__.RAST.CDS.2699. MetaNetX MNXR100349.
- Glycylphenylalanine + H2O ⇌ Glycine + L-phenylalanine in the cytoplasm. Hydrolysis of Glycylphenylalanine (EC 3.4.11.2), encoded by Psudomonas_stutzeri_ATCC_17588_LMG_11199__.RAST.CDS.1101 or Psudomonas_stutzeri_ATCC_17588_LMG_11199__.RAST.CDS.2018 or Psudomonas_stutzeri_ATCC_17588_LMG_11199__.RAST.CDS.2699. MetaNetX MNXR100357.
- Glycylproline + H2O ⇌ Glycine + L-proline in the cytoplasm. Hydrolysis of Prolylglycine (EC 3.4.13.18), encoded by Psudomonas_stutzeri_ATCC_17588_LMG_11199__.RAST.CDS.1101 or Psudomonas_stutzeri_ATCC_17588_LMG_11199__.RAST.CDS.2018 or Psudomonas_stutzeri_ATCC_17588_LMG_11199__.RAST.CDS.2699. MetaNetX MNXR100360.
- Glycyl-L-tyrosine + H2O ⇌ Glycine + L-tyrosine in the cytoplasm. Hydrolysis of Glycyl-L-tyrosine (EC 3.4.11.23), encoded by Psudomonas_stutzeri_ATCC_17588_LMG_11199__.RAST.CDS.1101 or Psudomonas_stutzeri_ATCC_17588_LMG_11199__.RAST.CDS.2018 or Psudomonas_stutzeri_ATCC_17588_LMG_11199__.RAST.CDS.2699. MetaNetX MNXR29607.
- Gly-Cys + H2O → L-cysteine + Glycine in the cytoplasm. Gly-Cys aminopeptidase, encoded by Psudomonas_stutzeri_ATCC_17588_LMG_11199__.RAST.CDS.1101 or Psudomonas_stutzeri_ATCC_17588_LMG_11199__.RAST.CDS.2018 or Psudomonas_stutzeri_ATCC_17588_LMG_11199__.RAST.CDS.2699. MetaNetX MNXR29604.